Pathway: Viral life cycle - HIV-1 - Abyssalbus ytuae
KEGG pathway fbm03250
Organism: Abyssalbus ytuae (Prokaryotes > Bacteria > Bacteroidota > Abyssalbus)
The steps and any description are KEGG's general ones. This genome's genes are matched to them by orthology.
Class: Genetic Information Processing > Information processing in viruses

## Genes
- MQE35_14505: peptidylprolyl isomerase [K03767; EC 5.2.1.8]
